EMBL GEMs Halomonas subglaciescola ACAM 12: Cysteine Metabolism
Organism: Halomonas subglaciescola ACAM 12
11 reactions and 17 genes.
The model file names no subsystems; reactions are grouped by the subsystem or pathway that their identifiers have in BiGG, VMH, KEGG or MetaCyc, so a group may be only a fragment of its pathway.

- Cys-Gly + H2O => L-Cysteine + Glycine in the cytosol. Alanyl aminopeptidase (cys-gly) (EC 3.4.13.18), encoded by WP_079551295.1 or WP_079552124.1 or WP_079552211.1 or WP_079553782.1.
- L-Cysteine => L-Alanine + Sulfur in the cytosol. Cysteine desulfurase, encoded by WP_079552124.1.
- ATP + GTP + H2O + Sulfate => Adenosine 5'-phosphosulfate + GDP + Phosphate + Diphosphate in the cytosol. Sulfate adenyltransferase (EC 2.7.7.4), encoded by WP_079552768.1 or (WP_079551478.1 and WP_079551480.1).
- Adenosine 5'-phosphosulfate + ATP => ADP + H+ + 3'-Phosphoadenylyl sulfate in the cytosol. Adenylyl-sulfate kinase (EC 2.7.1.25), encoded by WP_079553360.1.
- 3'-Phosphoadenylyl sulfate + Reduced thioredoxin => 2 H+ + Adenosine 3',5'-bisphosphate + Sulfite + Oxidized thioredoxin in the cytosol. Phosphoadenylyl-sulfate reductase (thioredoxin) (EC 1.8.4.8), encoded by WP_079554678.1 or WP_079554682.1.
- H2O + Adenosine 3',5'-bisphosphate => AMP + Phosphate in the cytosol. 3',5'-bisphosphate nucleotidase (EC 3.1.3.7), encoded by WP_079552844.1.
- 5 H+ + 3 NADPH + Sulfite => 3 H2O + Hydrogen sulfide + 3 NADP+ in the cytosol. Sulfite reductase  NADPH2 (EC 1.8.1.2), encoded by WP_079550921.1.
- O-Acetyl-L-serine + Hydrogen sulfide => Acetate + L-Cysteine + H+ in the cytosol. Cysteine synthase (EC 2.5.1.65), encoded by WP_079551056.1.
- Glutaredoxin (reduced) + 3'-Phosphoadenylyl sulfate => Glutaredoxin (oxidized) + 2 H+ + Adenosine 3',5'-bisphosphate + Sulfite in the cytosol. Phosphoadenylyl-sulfate reductase (glutaredoxin) (EC 1.8.4.8), encoded by WP_079550660.1 or WP_079554718.1.
- Acetyl-CoA + L-Serine <=> O-Acetyl-L-serine + CoA in the cytosol. Serine O-acetyltransferase (EC 2.3.1.30), encoded by WP_079552120.1.
- O-Acetyl-L-serine + Thiosulfate => Acetate + S-Sulfo-L-cysteine in the cytosol. O-acetyl-L-serine sulfhydrylase (EC 2.5.1.47), encoded by WP_079551056.1 or WP_079553459.1.